Organism: Ictalurus punctatus. Proteins placed by automatic annotation (unreviewed entries).

Member: gamma-glutamyltransferase (EC 2.3.2.2); glutathione gamma-glutamate hydrolase (EC 3.4.19.13). Genes: Ggt5 (W5UCX3)
  an N-terminal (5-L-glutamyl)-[peptide] + an alpha-amino acid = 5-L-glutamyl amino acid + an N-terminal L-alpha-aminoacyl-[peptide] [RHEA:23904]
  glutathione + H2O = L-cysteinylglycine + L-glutamate [RHEA:28807]
  an S-substituted glutathione + H2O = an S-substituted L-cysteinylglycine + L-glutamate [RHEA:59468]
Member: glutathione gamma-glutamate hydrolase (EC 3.4.19.13); gamma-glutamyltransferase (EC 2.3.2.2). Genes: LOC108264903 (A0A2D0QXY6), ggt1a (A0A2D0QXZ0), ggt1b (A0A2D0SR87)
  glutathione + H2O = L-cysteinylglycine + L-glutamate [RHEA:28807]
  an N-terminal (5-L-glutamyl)-[peptide] + an alpha-amino acid = 5-L-glutamyl amino acid + an N-terminal L-alpha-aminoacyl-[peptide] [RHEA:23904]
  an S-substituted glutathione + H2O = an S-substituted L-cysteinylglycine + L-glutamate [RHEA:59468]
Member: glutathione gamma-glutamate hydrolase (EC 3.4.19.13); gamma-glutamyltransferase (EC 2.3.2.2). Genes: LOC108275887 (A0A2D0SJH6)
  an S-substituted glutathione + H2O = an S-substituted L-cysteinylglycine + L-glutamate [RHEA:59468]
  an N-terminal (5-L-glutamyl)-[peptide] + an alpha-amino acid = 5-L-glutamyl amino acid + an N-terminal L-alpha-aminoacyl-[peptide] [RHEA:23904]
  glutathione + H2O = L-cysteinylglycine + L-glutamate [RHEA:28807]
Member: glutathione gamma-glutamate hydrolase (EC 3.4.19.13); gamma-glutamyltransferase (EC 2.3.2.2). Genes: ggt5a (A0A2D0QVD4), ggt5b (A0A2D0SSC5)
  an S-substituted glutathione + H2O = an S-substituted L-cysteinylglycine + L-glutamate [RHEA:59468]
  glutathione + H2O = L-cysteinylglycine + L-glutamate [RHEA:28807]
  an N-terminal (5-L-glutamyl)-[peptide] + an alpha-amino acid = 5-L-glutamyl amino acid + an N-terminal L-alpha-aminoacyl-[peptide] [RHEA:23904]

Pathway: glutathione metabolism (sulfur metabolism) in Ictalurus punctatus.
